MapMan bin: Vesicle trafficking > post-Golgi trafficking > coat protein recruiting > ARF-GTPase guanyl-nucleotide exchange
Species: Hordeum vulgare
Database: MapMan bin assignment (PLAZA 5.0)
Identifier: 22.3.2.2
Parent bin: Vesicle trafficking > post-Golgi trafficking > coat protein recruiting
Child terms with annotated genes: Vesicle trafficking > post-Golgi trafficking > coat protein recruiting > ARF-GTPase guanyl-nucleotide exchange > ARF-GEF factor (GBF) (4); Vesicle trafficking > post-Golgi trafficking > coat protein recruiting > ARF-GTPase guanyl-nucleotide exchange > ARF-GEF factor (BIG) (4)

Vesicle trafficking > post-Golgi trafficking > coat protein recruiting > ARF-GTPase guanyl-nucleotide exchange > ARF-GEF factor (GBF) (4):
Horvu_MOREX_4H01G018600, Horvu_MOREX_3H01G405000, Horvu_MOREX_3H01G109800, Horvu_MOREX_5H01G529600

Vesicle trafficking > post-Golgi trafficking > coat protein recruiting > ARF-GTPase guanyl-nucleotide exchange > ARF-GEF factor (BIG) (4):
Horvu_MOREX_2H01G268300, Horvu_MOREX_4H01G353300, Horvu_MOREX_6H01G226300, Horvu_MOREX_7H01G553700
